A KEGG organism pathway
Organism: Notechis scutatus (mainland tiger snake) (Eukaryotes > Animals > Reptiles > Squamata)
Projected from a reference pathway through KEGG orthologs, so not all of it need apply to this organism.

Reactions:
OPC8-CoA => trans-2-Enoyl-OPC8-CoA. OPC8-CoA + FAD <=> trans-2-Enoyl-OPC8-CoA + FADH2 (R07888, EC 1.3.3.6). Catalysed by acyl-CoA oxidase: ACOX1 (113412086), ACOX3 (113427222).
3-Oxo-OPC8-CoA => OPC6-CoA. OPC6-CoA + Acetyl-CoA <=> CoA + 3-Oxo-OPC8-CoA (R07891, EC 2.3.1.16). Catalysed by acetyl-CoA acyltransferase 1: ACAA1 (113419505).
OPC6-CoA => trans-2-Enoyl-OPC6-CoA. OPC6-CoA + FAD <=> trans-2-Enoyl-OPC6-CoA + FADH2 (R07892, EC 1.3.3.6). Catalysed by acyl-CoA oxidase: ACOX1, ACOX3.
3-Oxo-OPC6-CoA => OPC4-CoA. OPC4-CoA + Acetyl-CoA <=> CoA + 3-Oxo-OPC6-CoA (R07895, EC 2.3.1.16). Catalysed by acetyl-CoA acyltransferase 1: ACAA1.
OPC4-CoA => trans-2-Enoyl-OPC4-CoA. OPC4-CoA + FAD <=> trans-2-Enoyl-OPC4-CoA + FADH2 (R07896, EC 1.3.3.6). Catalysed by acyl-CoA oxidase: ACOX1, ACOX3.
3-Oxo-OPC4-CoA => (+)-7-Isojasmonic acid CoA. (+)-7-Isojasmonic acid CoA + Acetyl-CoA <=> CoA + 3-Oxo-OPC4-CoA (R07899, EC 2.3.1.16). Catalysed by acetyl-CoA acyltransferase 1: ACAA1.
(9Z,12Z,15Z)-Octadecatrienoic acid => Stearidonic acid. (9Z,12Z,15Z)-Octadecatrienoic acid + Reduced acceptor + Oxygen <=> Stearidonic acid + Acceptor + 2 H2O (R07861, EC 1.14.19.-). Catalysed by acyl-CoA 6-desaturase (Delta-6 desaturase): 113424551.
Phosphatidylcholine => (9Z,12Z,15Z)-Octadecatrienoic acid. Phosphatidylcholine + H2O <=> 1-Acyl-sn-glycero-3-phosphocholine + (9Z,12Z,15Z)-Octadecatrienoic acid (R07859, EC 3.1.1.4). Catalysed by secretory phospholipase A2: PLA2G12A (113412836), PLA2G12B (113421031), 113421295, 113421399, 113421433, PLA2G10 (113422370), 113423986, 113423988, 113423989, PLA2G3 (113425759), 113431665, 113432405, 113432416; phospholipase B1, membrane-associated: PLB1 (113421340); cytosolic phospholipase A2: 113409993, 113409996, 113410158, PLA2G4A (113413195), 113414236, PLA2G4E (113414252), PLA2G4F (113414253), 113414372, 113414373, 113426287, PLA2G4C (113426288); HRAS-like suppressor 3: 113412325, 113427551, 113427552, 113432610.
Phosphatidylcholine => (9Z,12Z,15Z)-Octadecatrienoic acid. Phosphatidylcholine + H2O <=> 2-Acyl-sn-glycero-3-phosphocholine + (9Z,12Z,15Z)-Octadecatrienoic acid (R07860, EC 3.1.1.32). Catalysed by HRAS-like suppressor 3: 113412325, 113427551, 113427552, 113432610.

Name of this pathway: alpha-Linolenic acid metabolism - Notechis scutatus (mainland tiger snake)
KEGG pathway nss00592
Class: Metabolism > Lipid metabolism
